Regulon: Achn331571 targets (part 2 of 2)
Species: Actinidia chinensis
Database: PlantRegMap
Method: promoter scan with the factor's binding motif, no further support

Genes with the motif in their promoter, continued:
Achn196601, Achn196681, Achn196731, Achn196821, Achn196931, Achn196961, Achn197011, Achn197021, Achn197101, Achn197131, Achn197221, Achn197231, Achn197361, Achn197381, Achn197611, Achn197621, Achn197681, Achn197751, Achn197891, Achn198101, Achn198121, Achn198161, Achn198191, Achn198451, Achn198741,
Achn198761, Achn198771, Achn198791, Achn198891, Achn198951, Achn198991, Achn199051, Achn199121, Achn199251, Achn199411, Achn199421, Achn199431, Achn199621, Achn199701, Achn199891, Achn200071, Achn200131, Achn200151, Achn200271, Achn200311, Achn200451, Achn200591, Achn200711, Achn200741, Achn200891,
Achn200901, Achn200951, Achn201061, Achn201071, Achn201151, Achn201271, Achn201301, Achn201341, Achn201461, Achn201471, Achn201531, Achn201551, Achn201721, Achn201751, Achn201771, Achn201901, Achn201991, Achn202021, Achn202161, Achn202251, Achn202531, Achn202591, Achn202621, Achn202671, Achn202691,
Achn202791, Achn202941, Achn203041, Achn203071, Achn203111, Achn203221, Achn203301, Achn203311, Achn203321, Achn203421, Achn203451, Achn203501, Achn203561, Achn203581, Achn203821, Achn203851, Achn204051, Achn204141, Achn204171, Achn204341, Achn204471, Achn204511, Achn204641, Achn204681, Achn204691,
Achn204901, Achn204911, Achn204941, Achn205141, Achn205151, Achn205181, Achn205191, Achn205431, Achn205461, Achn205631, Achn205671, Achn205681, Achn205771, Achn205801, Achn205811, Achn205831, Achn206121, Achn206131, Achn206161, Achn206301, Achn206441, Achn206511, Achn206541, Achn206571, Achn206621,
Achn206931, Achn206981, Achn207031, Achn207151, Achn207241, Achn207291, Achn207681, Achn207751, Achn207771, Achn207861, Achn207951, Achn208011, Achn208041, Achn208101, Achn208231, Achn208241, Achn208281, Achn208411, Achn208441, Achn208461, Achn208531, Achn208561, Achn208651, Achn208661, Achn208791,
Achn208801, Achn208821, Achn208891, Achn209161, Achn209211, Achn209341, Achn209361, Achn209371, Achn209391, Achn209451, Achn209541, Achn209821, Achn209871, Achn209881, Achn209911, Achn209941, Achn209951, Achn210091, Achn210231, Achn210331, Achn210411, Achn210431, Achn210541, Achn210561, Achn210671,
Achn210741, Achn211031, Achn211131, Achn211161, Achn211201, Achn211251, Achn211321, Achn211571, Achn211611, Achn211731, Achn211841, Achn211901, Achn211911, Achn211991, Achn212051, Achn212081, Achn212201, Achn212231, Achn212431, Achn212601, Achn212721, Achn212811, Achn212951, Achn212991, Achn213031,
Achn213161, Achn213241, Achn213251, Achn213311, Achn213371, Achn213831, Achn213891, Achn213951, Achn214001, Achn214021, Achn214101, Achn214171, Achn214181, Achn214381, Achn214601, Achn214611, Achn214801, Achn214841, Achn214881, Achn214971, Achn215161, Achn215201, Achn215231, Achn215251, Achn215361,
Achn215621, Achn215691, Achn215701, Achn215811, Achn215831, Achn215841, Achn215911, Achn215971, Achn216361, Achn216411, Achn216521, Achn216541, Achn216561, Achn216621, Achn216801, Achn216881, Achn216931, Achn216951, Achn217311, Achn217651, Achn218031, Achn218081, Achn218301, Achn218391, Achn218811,
Achn218911, Achn219031, Achn219041, Achn219151, Achn219161, Achn219281, Achn219321, Achn219511, Achn219761, Achn220101, Achn220191, Achn220221, Achn220381, Achn220621, Achn220751, Achn220791, Achn220931, Achn221071, Achn221141, Achn221161, Achn221271, Achn221311, Achn221411, Achn221421, Achn221531,
Achn221631, Achn221831, Achn221911, Achn222051, Achn222061, Achn222081, Achn222321, Achn222371, Achn222441, Achn222531, Achn222641, Achn222731, Achn222741, Achn222941, Achn223051, Achn223131, Achn223171, Achn223211, Achn223371, Achn223551, Achn223621, Achn223661, Achn223741, Achn223831, Achn223891,
Achn224061, Achn224151, Achn224181, Achn224211, Achn224231, Achn224361, Achn224481, Achn224501, Achn224571, Achn224581, Achn224661, Achn224801, Achn224921, Achn224991, Achn225001, Achn225051, Achn225131, Achn225251, Achn225441, Achn225461, Achn225631, Achn225681, Achn226121, Achn226251, Achn226331,
Achn226431, Achn226471, Achn226491, Achn226511, Achn226521, Achn226641, Achn226871, Achn226881, Achn226891, Achn226911, Achn226921, Achn226951, Achn227121, Achn227131, Achn227271, Achn227291, Achn227311, Achn227361, Achn227391, Achn227461, Achn227611, Achn227841, Achn227891, Achn227951, Achn228091,
Achn228311, Achn228351, Achn228361, Achn228471, Achn228591, Achn228611, Achn228641, Achn228891, Achn228951, Achn229011, Achn229041, Achn229151, Achn229481, Achn229611, Achn229641, Achn229761, Achn229891, Achn229951, Achn230231, Achn230371, Achn230441, Achn230451, Achn230541, Achn230931, Achn230941,
Achn230961, Achn231061, Achn231101, Achn231431, Achn231441, Achn231451, Achn231471, Achn231481, Achn231521, Achn231641, Achn231691, Achn231891, Achn231921, Achn232301, Achn232321, Achn232511, Achn232551, Achn232581, Achn232621, Achn232641, Achn232651, Achn232681, Achn232711, Achn232801, Achn232811,
Achn232821, Achn232881, Achn232941, Achn233101, Achn233211, Achn233261, Achn233301, Achn233341, Achn233731, Achn233821, Achn233871, Achn233941, Achn234051, Achn234101, Achn234191, Achn234291, Achn234371, Achn234411, Achn234431, Achn234561, Achn234571, Achn234631, Achn234651, Achn234711, Achn234861,
Achn234951, Achn234961, Achn235021, Achn235071, Achn235301, Achn235311, Achn235461, Achn235491, Achn235511, Achn235831, Achn236091, Achn236221, Achn236271, Achn236301, Achn236351, Achn236411, Achn236681, Achn236711, Achn236841, Achn236851, Achn236931, Achn236941, Achn236991, Achn237021, Achn237071,
Achn237101, Achn237301, Achn237331, Achn237491, Achn237571, Achn237601, Achn238191, Achn238341, Achn238431, Achn238461, Achn238481, Achn238611, Achn238671, Achn239021, Achn239031, Achn239261, Achn239401, Achn239481, Achn239651, Achn239741, Achn239891, Achn239921, Achn240171, Achn240381, Achn240441,
Achn240711, Achn240801, Achn240971, Achn241041, Achn241241, Achn241511, Achn241541, Achn241551, Achn241561, Achn241701, Achn241791, Achn241811, Achn242091, Achn242161, Achn242251, Achn242281, Achn242311, Achn242361, Achn242391, Achn242541, Achn242721, Achn242761, Achn242931, Achn242991, Achn243001,
Achn243021, Achn243041, Achn243051, Achn243241, Achn243271, Achn243301, Achn243331, Achn243361, Achn243471, Achn243711, Achn243831, Achn243861, Achn244071, Achn244091, Achn244111, Achn244181, Achn244191, Achn244321, Achn244331, Achn244421, Achn244531, Achn244561, Achn244701, Achn244971, Achn245071,
Achn245211, Achn245221, Achn245241, Achn245271, Achn245351, Achn245461, Achn245821, Achn245841, Achn246161, Achn246341, Achn246571, Achn246681, Achn246741, Achn246791, Achn246891, Achn246911, Achn246981, Achn247071, Achn247091, Achn247131, Achn247141, Achn247191, Achn247231, Achn247241, Achn247491,
Achn247531, Achn247581, Achn247671, Achn247861, Achn247891, Achn247961, Achn247991, Achn248091, Achn248151, Achn248241, Achn248261, Achn248271, Achn248301, Achn248311, Achn248511, Achn248561, Achn248851, Achn248941, Achn248951, Achn249011, Achn249021, Achn249161, Achn249231, Achn249251, Achn249321,
Achn249351, Achn249461, Achn249471, Achn249541, Achn249591, Achn249641, Achn249721, Achn249791, Achn250161, Achn250291, Achn250411, Achn250521, Achn250581, Achn250591, Achn250611, Achn250731, Achn250851, Achn250921, Achn250941, Achn250961, Achn251221, Achn251291, Achn251441, Achn251451, Achn251561,
Achn251571, Achn251671, Achn251751, Achn251831, Achn251861, Achn251881, Achn252291, Achn252301, Achn252391, Achn252431, Achn252451, Achn252521, Achn252721, Achn252751, Achn252771, Achn252831, Achn253061, Achn253091, Achn253101, Achn253171, Achn253241, Achn253311, Achn253451, Achn253641, Achn253791,
Achn254011, Achn254171, Achn254191, Achn254301, Achn254461, Achn254781, Achn255021, Achn255141, Achn255181, Achn255311, Achn255361, Achn255401, Achn255551, Achn255571, Achn255581, Achn255591, Achn255671, Achn255851, Achn255911, Achn256001, Achn256071, Achn256241, Achn256301, Achn256331, Achn256371,
Achn256411, Achn256421, Achn256451, Achn256571, Achn256621, Achn256671, Achn256681, Achn256731, Achn256741, Achn256771, Achn256791, Achn256841, Achn256931, Achn256951, Achn257051, Achn257121, Achn257141, Achn257191, Achn257271, Achn257501, Achn257721, Achn257741, Achn257781, Achn257811, Achn257841,
Achn257921, Achn257941, Achn257991, Achn258011, Achn258081, Achn258161, Achn258301, Achn258321, Achn258371, Achn258421, Achn258461, Achn258511, Achn258671, Achn258921, Achn258971, Achn259101, Achn259221, Achn259271, Achn259371, Achn259421, Achn259481, Achn259601, Achn259631, Achn259641, Achn259681,
Achn259691, Achn259811, Achn259871, Achn259901, Achn259961, Achn259991, Achn260251, Achn260261, Achn260281, Achn260481, Achn260571, Achn260601, Achn261041, Achn261061, Achn261071, Achn261091, Achn261291, Achn261301, Achn261451, Achn261511, Achn261541, Achn261551, Achn261761, Achn261821, Achn261931,
Achn262121, Achn262201, Achn262241, Achn262251, Achn262281, Achn262321, Achn262381, Achn262421, Achn262601, Achn262771, Achn263131, Achn263571, Achn263861, Achn263961, Achn264091, Achn264101, Achn264181, Achn264381, Achn264441, Achn264451, Achn264461, Achn264601, Achn264871, Achn264931, Achn264961,
Achn265061, Achn265071, Achn265101, Achn265301, Achn265311, Achn265331, Achn265341, Achn265411, Achn265581, Achn265621, Achn265651, Achn265791, Achn265811, Achn265911, Achn266041, Achn266091, Achn266171, Achn266291, Achn266361, Achn266381, Achn266601, Achn266631, Achn266641, Achn266651, Achn266841,
Achn266871, Achn266991, Achn267051, Achn267061, Achn267101, Achn267241, Achn267281, Achn267311, Achn267371, Achn267481, Achn267511, Achn267611, Achn267711, Achn267751, Achn267841, Achn267971, Achn267981, Achn268051, Achn268071, Achn268161, Achn268261, Achn268361, Achn268371, Achn268491, Achn268681,
Achn268731, Achn268761, Achn268831, Achn268921, Achn268931, Achn269191, Achn269211, Achn269261, Achn269401, Achn269441, Achn269461, Achn269571, Achn269591, Achn269631, Achn269671, Achn269931, Achn269941, Achn270101, Achn270211, Achn270241, Achn270381, Achn270411, Achn270551, Achn270581, Achn270671,
Achn270691, Achn270701, Achn270721, Achn270731, Achn270881, Achn270961, Achn271051, Achn271161, Achn271201, Achn271311, Achn271321, Achn271371, Achn271431, Achn271581, Achn271651, Achn271781, Achn271831, Achn271851, Achn271891, Achn271911, Achn271941, Achn271951, Achn272061, Achn272351, Achn272561,
Achn272701, Achn272831, Achn273091, Achn273171, Achn273231, Achn273281, Achn273371, Achn273431, Achn273501, Achn273671, Achn273801, Achn273831, Achn273951, Achn274111, Achn274191, Achn274351, Achn274381, Achn274651, Achn274691, Achn274841, Achn274991, Achn275061, Achn275091, Achn275361, Achn275461,
Achn275501, Achn275661, Achn275831, Achn276261, Achn276271, Achn276441, Achn276461, Achn276531, Achn276561, Achn276601, Achn276751, Achn276891, Achn276901, Achn276941, Achn277161, Achn277181, Achn277301, Achn277311, Achn277391, Achn277531, Achn277571, Achn277581, Achn277701, Achn277741, Achn277951,
Achn278051, Achn278101, Achn278141, Achn278571, Achn278681, Achn278701, Achn278901, Achn278961, Achn278971, Achn279371, Achn279381, Achn279431, Achn279491, Achn279551, Achn279601, Achn279651, Achn279681, Achn279741, Achn279811, Achn279831, Achn279871, Achn280081, Achn280221, Achn280261, Achn280371,
Achn280401, Achn280441, Achn280501, Achn280531, Achn280561, Achn280631, Achn280661, Achn280761, Achn280991, Achn281091, Achn281271, Achn281431, Achn281441, Achn281461, Achn281551, Achn281631, Achn281691, Achn281861, Achn281991, Achn282161, Achn282211, Achn282321, Achn282701, Achn282721, Achn282771,
Achn282841, Achn282871, Achn282941, Achn282951, Achn283221, Achn283231, Achn283241, Achn283321, Achn283401, Achn283521, Achn283611, Achn283641, Achn283671, Achn283791, Achn283941, Achn283961, Achn284091, Achn284101, Achn284131, Achn284291, Achn284371, Achn284381, Achn284421, Achn284481, Achn284511,
Achn284531, Achn284721, Achn284751, Achn284871, Achn285001, Achn285171, Achn285371, Achn285381, Achn285641, Achn285701, Achn285761, Achn285801, Achn285951, Achn286061, Achn286491, Achn286611, Achn286661, Achn286681, Achn286741, Achn286821, Achn286841, Achn286861, Achn286951, Achn286991, Achn287001,
Achn287041, Achn287141, Achn287301, Achn287331, Achn287441, Achn287461, Achn287571, Achn287591, Achn287761, Achn287861, Achn288031, Achn288071, Achn288111, Achn288161, Achn288291, Achn288501, Achn288591, Achn288711, Achn288721, Achn288731, Achn288741, Achn288871, Achn289041, Achn289131, Achn289451,
Achn289471, Achn289481, Achn289561, Achn289591, Achn289631, Achn289861, Achn289951, Achn290141, Achn290251, Achn290321, Achn290391, Achn290421, Achn290511, Achn290531, Achn290811, Achn290831, Achn290951, Achn290991, Achn291001, Achn291401, Achn291601, Achn291631, Achn291651, Achn291711, Achn291761,
Achn291841, Achn292041, Achn292081, Achn292101, Achn292111, Achn292131, Achn292151, Achn292161, Achn292181, Achn292251, Achn292311, Achn292361, Achn292461, Achn292561, Achn292631, Achn292831, Achn292891, Achn292921, Achn292951, Achn292961, Achn293061, Achn293131, Achn293151, Achn293261, Achn293411,
Achn293451, Achn293651, Achn293691, Achn293751, Achn293881, Achn293921, Achn294041, Achn294091, Achn294171, Achn294281, Achn294311, Achn294331, Achn294351, Achn294451, Achn294551, Achn294601, Achn294681, Achn294811, Achn294951, Achn295011, Achn295061, Achn295071, Achn295081, Achn295311, Achn295341,
Achn295361, Achn295661, Achn295861, Achn295981, Achn296251, Achn296641, Achn296701, Achn296891, Achn296971, Achn296991, Achn297041, Achn297081, Achn297121, Achn297351, Achn297491, Achn297861, Achn297881, Achn297901, Achn297931, Achn298001, Achn298061, Achn298211, Achn298271, Achn298311, Achn298511,
Achn298621, Achn298661, Achn298721, Achn298731, Achn298761, Achn298811, Achn298871, Achn298901, Achn298911, Achn298931, Achn298941, Achn299131, Achn299201, Achn299211, Achn299221, Achn299401, Achn299431, Achn299531, Achn299571, Achn299611, Achn299621, Achn299671, Achn299681, Achn299721, Achn299801,
Achn299821, Achn299881, Achn299911, Achn299931, Achn299961, Achn299991, Achn300091, Achn300221, Achn300231, Achn300301, Achn300421, Achn300451, Achn300471, Achn300551, Achn300601, Achn300661, Achn300871, Achn300891, Achn301121, Achn301271, Achn301401, Achn301821, Achn301861, Achn301901, Achn302011,
Achn302081, Achn302111, Achn302341, Achn302431, Achn302451, Achn302561, Achn302641, Achn302681, Achn302721, Achn303031, Achn303041, Achn303161, Achn303331, Achn303511, Achn303551, Achn303591, Achn303621, Achn303651, Achn303721, Achn303741, Achn303981, Achn304311, Achn304361, Achn304381, Achn304391,
Achn304451, Achn304571, Achn304761, Achn304971, Achn305021, Achn305061, Achn305151, Achn305161, Achn305271, Achn305291, Achn305431, Achn305531, Achn305651, Achn305721, Achn305881, Achn305891, Achn306061, Achn306221, Achn306251, Achn306881, Achn306921, Achn306931, Achn307011, Achn307061, Achn307131,
Achn307141, Achn307151, Achn307161, Achn307211, Achn307311, Achn307351, Achn307481, Achn307631, Achn307891, Achn307911, Achn307961, Achn307981, Achn308201, Achn308401, Achn308741, Achn308791, Achn308851, Achn308881, Achn308951, Achn308991, Achn309191, Achn309261, Achn309291, Achn309311, Achn309511,
Achn309551, Achn309771, Achn309781, Achn309821, Achn309961, Achn310031, Achn310071, Achn310111, Achn310141, Achn310271, Achn310511, Achn310701, Achn310851, Achn310901, Achn310951, Achn310971, Achn311081, Achn311381, Achn311441, Achn311461, Achn311491, Achn311591, Achn311811, Achn311851, Achn311861,
Achn311891, Achn311931, Achn311991, Achn312031, Achn312151, Achn312211, Achn312241, Achn312251, Achn312311, Achn312411, Achn312461, Achn312511, Achn312581, Achn312901, Achn312921, Achn313111, Achn313121, Achn313141, Achn313171, Achn313181, Achn313191, Achn313221, Achn313271, Achn313341, Achn313391,
Achn313401, Achn313451, Achn313511, Achn313581, Achn313601, Achn313691, Achn313851, Achn314001, Achn314011, Achn314061, Achn314071, Achn314151, Achn314161, Achn314491, Achn314501, Achn314511, Achn314571, Achn314691, Achn314711, Achn314891, Achn314961, Achn315071, Achn315101, Achn315341, Achn315491,
Achn315501, Achn315521, Achn315621, Achn315631, Achn315671, Achn315681, Achn315691, Achn315711, Achn315791, Achn315801, Achn315841, Achn315891, Achn316121, Achn316281, Achn316291, Achn316311, Achn316331, Achn316341, Achn316371, Achn316511, Achn316871, Achn316961, Achn316971, Achn316991, Achn317161,
Achn317181, Achn317421, Achn317521, Achn317551, Achn317571, Achn317651, Achn317701, Achn317741, Achn317951, Achn318001, Achn318061, Achn318081, Achn318261, Achn318281, Achn318331, Achn318411, Achn318471, Achn318491, Achn318511, Achn318521, Achn318601, Achn318781, Achn318801, Achn318951, Achn319011,
Achn319041, Achn319181, Achn319191, Achn319271, Achn319391, Achn319521, Achn319531, Achn319541, Achn319581, Achn319671, Achn319761, Achn319791, Achn319881, Achn320171, Achn320231, Achn320321, Achn320391, Achn320401, Achn320571, Achn320611, Achn320691, Achn320831, Achn320881, Achn320891, Achn320941,
Achn321111, Achn321231, Achn321261, Achn321441, Achn321451, Achn321551, Achn321671, Achn321861, Achn321941, Achn321981, Achn322091, Achn322121, Achn322201, Achn322301, Achn322341, Achn322351, Achn322441, Achn322481, Achn322761, Achn322771, Achn322781, Achn322841, Achn322971, Achn323031, Achn323111,
Achn323171, Achn323231, Achn323241, Achn323261, Achn323281, Achn323351, Achn323421, Achn323511, Achn323531, Achn323541, Achn323731, Achn323761, Achn323811, Achn323891, Achn323981, Achn323991, Achn324521, Achn324551, Achn324631, Achn324751, Achn324821, Achn325031, Achn325211, Achn325241, Achn325341,
Achn325421, Achn325741, Achn325851, Achn326201, Achn326211, Achn326371, Achn326491, Achn326631, Achn326951, Achn327011, Achn327061, Achn327141, Achn327251, Achn327301, Achn327511, Achn327571, Achn327601, Achn327821, Achn327981, Achn328151, Achn328481, Achn328501, Achn328591, Achn328791, Achn328881,
Achn329001, Achn329091, Achn329241, Achn329251, Achn329261, Achn329281, Achn329311, Achn329411, Achn329431, Achn329491, Achn329501, Achn329511, Achn329621, Achn329651, Achn329701, Achn329711, Achn329731, Achn329801, Achn329811, Achn329971, Achn330141, Achn330331, Achn330471, Achn330551, Achn330631,
Achn330721, Achn330761, Achn330771, Achn330781, Achn330811, Achn330831, Achn330891, Achn330911, Achn330921, Achn331011, Achn331031, Achn331041, Achn331091, Achn331341, Achn331431, Achn331451, Achn331481, Achn331561, Achn331781, Achn331801, Achn331961, Achn332031, Achn332151, Achn332271, Achn332351,
Achn332401, Achn332441, Achn332581, Achn332721, Achn332731, Achn332921, Achn332941, Achn333041, Achn333081, Achn333131, Achn333221, Achn333261, Achn333311, Achn333411, Achn333481, Achn333551, Achn333571, Achn333601, Achn333711, Achn333731, Achn333751, Achn333781, Achn333931, Achn334041, Achn334051,
Achn334141, Achn334151, Achn334251, Achn334511, Achn334521, Achn334621, Achn334631, Achn334771, Achn334861, Achn335071, Achn335111, Achn335221, Achn335231, Achn335271, Achn335311, Achn335541, Achn335891, Achn335991, Achn336001, Achn336071, Achn336131, Achn336181, Achn336191, Achn336211, Achn336221,
Achn336241, Achn336271, Achn336391, Achn336491, Achn336601, Achn336641, Achn336671, Achn336711, Achn336721, Achn336791, Achn336821, Achn336851, Achn336911, Achn336921, Achn336951, Achn336971, Achn337001, Achn337071, Achn337091, Achn337121, Achn337171, Achn337211, Achn337251, Achn337421, Achn337471,
Achn337491, Achn337541, Achn337581, Achn337711, Achn337751, Achn337781, Achn337901, Achn337991, Achn338151, Achn338491, Achn338601, Achn338611, Achn338621, Achn338691, Achn338781, Achn338931, Achn338961, Achn338991, Achn339051, Achn339231, Achn339431, Achn339461, Achn339471, Achn339501, Achn339541,
Achn339671, Achn339711, Achn339731, Achn339831, Achn339861, Achn340001, Achn340161, Achn340211, Achn340291, Achn340401, Achn340551, Achn340581, Achn340601, Achn340621, Achn340661, Achn340681, Achn340711, Achn340811, Achn340961, Achn341101, Achn341191, Achn341221, Achn341251, Achn341301, Achn341361,
Achn341371, Achn341381, Achn341451, Achn341461, Achn341571, Achn341751, Achn341841, Achn341951, Achn342021, Achn342131, Achn342321, Achn342481, Achn342771, Achn342971, Achn342981, Achn343071, Achn343121, Achn343131, Achn343311, Achn343321, Achn343611, Achn343761, Achn343781, Achn343961, Achn344001,
Achn344031, Achn344101, Achn344171, Achn344181, Achn344201, Achn344221, Achn344231, Achn344361, Achn344421, Achn344511, Achn344561, Achn344581, Achn344711, Achn344721, Achn344731, Achn344761, Achn344771, Achn344781, Achn344801, Achn344871, Achn344901, Achn344931, Achn345021, Achn345041, Achn345091,
Achn345371, Achn345391, Achn345431, Achn345461, Achn345491, Achn345681, Achn345711, Achn345751, Achn345761, Achn345831, Achn345841, Achn345961, Achn345991, Achn346001, Achn346051, Achn346111, Achn346121, Achn346141, Achn346181, Achn346321, Achn346351, Achn346361, Achn346431, Achn346601, Achn346651,
Achn346761, Achn346771, Achn346821, Achn346891, Achn346921, Achn346991, Achn347061, Achn347071, Achn347111, Achn347191, Achn347201, Achn347221, Achn347291, Achn347401, Achn347581, Achn347591, Achn347661, Achn347671, Achn347681, Achn347691, Achn347701, Achn347751, Achn347791, Achn347801, Achn347831,
Achn347891, Achn347931, Achn348101, Achn348151, Achn348181, Achn348201, Achn348231, Achn348271, Achn348381, Achn348431, Achn348491, Achn348651, Achn348691, Achn348711, Achn348721, Achn348761, Achn348871, Achn348951, Achn348961, Achn349021, Achn349261, Achn349281, Achn349361, Achn349551, Achn349621,
Achn349631, Achn349671, Achn349901, Achn350201, Achn350251, Achn350411, Achn350431, Achn350461, Achn350481, Achn350531, Achn350541, Achn350651, Achn350841, Achn350891, Achn351021, Achn351171, Achn351191, Achn351251, Achn351301, Achn351321, Achn351521, Achn351541, Achn351561, Achn351611, Achn351951,
Achn351991, Achn352021, Achn352131, Achn352361, Achn352561, Achn352621, Achn352731, Achn352861, Achn352871, Achn352951, Achn353101, Achn353131, Achn353151, Achn353311, Achn353451, Achn353511, Achn353551, Achn353561, Achn353651, Achn353671, Achn353961, Achn353991, Achn354301, Achn354351, Achn354391,
Achn354531, Achn354571, Achn354591, Achn354671, Achn354691, Achn354731, Achn354831, Achn354851, Achn354901, Achn354991, Achn355031, Achn355061, Achn355221, Achn355361, Achn355381, Achn355391, Achn355441, Achn355471, Achn355531, Achn355601, Achn355821, Achn355841, Achn356121, Achn356321, Achn356401,
Achn356411, Achn356421, Achn356581, Achn356701, Achn356731, Achn356841, Achn356851, Achn356941, Achn356961, Achn357071, Achn357081, Achn357171, Achn357281, Achn357301, Achn357621, Achn357651, Achn357681, Achn357711, Achn357721, Achn357741, Achn357781, Achn357811, Achn357851, Achn358021, Achn358091,
Achn358131, Achn358141, Achn358171, Achn358251, Achn358501, Achn358521, Achn358541, Achn358861, Achn359101, Achn359361, Achn359531, Achn359551, Achn359631, Achn359661, Achn360001, Achn360191, Achn360211, Achn360221, Achn360321, Achn360641, Achn360661, Achn360711, Achn360841, Achn360861, Achn361091,
Achn361111, Achn361241, Achn361531, Achn361561, Achn361571, Achn361591, Achn361771, Achn361811, Achn361851, Achn361861, Achn361961, Achn362081, Achn362271, Achn362291, Achn362321, Achn362371, Achn362401, Achn362521, Achn362581, Achn362631, Achn362711, Achn362751, Achn362771, Achn362851, Achn362861,
Achn362901, Achn362941, Achn362961, Achn362971, Achn363001, Achn363131, Achn363141, Achn363231, Achn363371, Achn363391, Achn363411, Achn363441, Achn363501, Achn363551, Achn363561, Achn363581, Achn363611, Achn363651, Achn363701, Achn364021, Achn364141, Achn364491, Achn364521, Achn364611, Achn364781,
Achn364791, Achn364801, Achn364901, Achn364911, Achn364981, Achn365041, Achn365111, Achn365131, Achn365151, Achn365201, Achn365511, Achn365521, Achn365601, Achn365621, Achn365631, Achn365781, Achn365811, Achn365821, Achn365831, Achn366081, Achn366101, Achn366121, Achn366351, Achn366421, Achn366481,
Achn366561, Achn366701, Achn366881, Achn367041, Achn367541, Achn367611, Achn367621, Achn367661, Achn367671, Achn367961, Achn368081, Achn368091, Achn368201, Achn368341, Achn368351, Achn368641, Achn368751, Achn368771, Achn368801, Achn368861, Achn369101, Achn369161, Achn369251, Achn369331, Achn369361,
Achn369421, Achn369491, Achn369601, Achn369611, Achn369781, Achn369831, Achn370141, Achn370181, Achn370261, Achn370271, Achn370291, Achn370321, Achn370341, Achn370621, Achn370701, Achn370741, Achn370771, Achn370791, Achn370931, Achn371071, Achn371081, Achn371171, Achn371271, Achn371291, Achn371301,
Achn371381, Achn371421, Achn371561, Achn371591, Achn371621, Achn371651, Achn371661, Achn371771, Achn371841, Achn372031, Achn372151, Achn372291, Achn372351, Achn372471, Achn372701, Achn372731, Achn372881, Achn373161, Achn373301, Achn373491, Achn373591, Achn373601, Achn373661, Achn373731, Achn373751,
Achn373781, Achn373831, Achn373841, Achn373851, Achn373891, Achn373941, Achn373991, Achn374201, Achn374221, Achn374261, Achn374271, Achn374281, Achn374371, Achn374411, Achn374441, Achn374461, Achn374531, Achn374671, Achn374781, Achn374801, Achn374941, Achn375101, Achn375111, Achn375131, Achn375251,
Achn375341, Achn375411, Achn375431, Achn375511, Achn375561, Achn375591, Achn375621, Achn375731, Achn375791, Achn375801, Achn375951, Achn376001, Achn376031, Achn376041, Achn376061, Achn376091, Achn376161, Achn376421, Achn376441, Achn376521, Achn376531, Achn376541, Achn376731, Achn376751, Achn376931,
Achn376991, Achn377041, Achn377141, Achn377211, Achn377231, Achn377311, Achn377431, Achn377481, Achn377601, Achn377621, Achn377661, Achn377671, Achn377731, Achn377771, Achn377911, Achn377921, Achn378171, Achn378201, Achn378241, Achn378351, Achn378371, Achn378501, Achn378601, Achn378641, Achn378691,
Achn378721, Achn378831, Achn378911, Achn379071, Achn379381, Achn379391, Achn379401, Achn379461, Achn379481, Achn379491, Achn379561, Achn379591, Achn379641, Achn379681, Achn379771, Achn379781, Achn379861, Achn379941, Achn379951, Achn380001, Achn380021, Achn380081, Achn380091, Achn380101, Achn380221,
Achn380291, Achn380531, Achn380581, Achn380621, Achn380771, Achn380851, Achn380891, Achn380921, Achn381071, Achn381121, Achn381291, Achn381501, Achn381711, Achn381871, Achn381901, Achn381931, Achn381961, Achn382031, Achn382041, Achn382061, Achn382131, Achn382231, Achn382291, Achn382831, Achn382861,
Achn382961, Achn383051, Achn383061, Achn383281, Achn383301, Achn383351, Achn383441, Achn383491, Achn383501, Achn383611, Achn383671, Achn383691, Achn383731, Achn383751, Achn383941, Achn383951, Achn384101, Achn384111, Achn384171, Achn384211, Achn384351, Achn384381, Achn384451, Achn384531, Achn384691,
Achn384801, Achn384901, Achn384921, Achn384971, Achn385151, Achn385181, Achn385241, Achn385261, Achn385361, Achn385391, Achn385421, Achn385581, Achn385651, Achn385681, Achn385741, Achn385891, Achn385941, Achn386051, Achn386251, Achn386321, Achn386441, Achn386511, Achn386591, Achn386731, Achn386801,
Achn386811, Achn386871, Achn386911, Achn387131, Achn387151, Achn387161, Achn387201, Achn387211, Achn387251, Achn387291, Achn387301, Achn387311, Achn387341, Achn387541, Achn387681, Achn387691, Achn387721, Achn387731, Achn387751, Achn387771, Achn387941, Achn387951, Achn388061, Achn388071, Achn388091,
Achn388101, Achn388131, Achn388411, Achn388681, Achn388971, Achn388981, Achn388991, Achn389011, Achn389041, Achn389051, Achn389101, Achn389401, Achn389501, Achn389571, Achn389711, Achn389851, Achn389901, Achn389911, Achn390031, Achn390121, Achn390141, Achn390151, Achn390351, Achn390361, Achn390891,
Achn390931, Achn391121, Achn391141
